One subsystem of EMBL GEMs Leptolyngbya valderiana BDU 20041, a genome-scale metabolic model of Leptolyngbya valderiana BDU 20041: 5 reactions and 9 genes.
The model file names no subsystems; reactions are grouped by the subsystem or pathway that their identifiers have in BiGG, VMH, KEGG or MetaCyc, so a group may be only a fragment of its pathway.

reaction | equation | compartment | EC | gene rule | PMID
Glutamine synthetase | ATP + L-Glutamate + Ammonium → ADP + L-Glutamine + H+ + Phosphate | cytosol | 6.3.1.2 | WP_063719292.1 or WP_063719539.1 or WP_082901192.1 | -
Glutaminase | L-Glutamine + H2O → L-Glutamate + Ammonium | cytosol | 6.3.5.5 | WP_063715587.1 or WP_063716911.1 | -
Glutamate Decarboxylase | L-Glutamate + H+ → 4-Aminobutanoate + CO2 | cytosol | 4.1.1.15 | WP_063714449.1 | -
Glutamate dehydrogenase  NAD | L-Glutamate + H2O + NAD+ → 2-Oxoglutarate + H+ + NADH + Ammonium | cytosol | 1.4.1.4 | WP_063715458.1 or WP_082901370.1 or WP_082901721.1 | -
Glutamate dehydrogenase (NADP) | L-Glutamate + H2O + NADP+ ⇌ 2-Oxoglutarate + H+ + NADPH + Ammonium | cytosol | 1.4.1.4 | WP_063715458.1 or WP_082901370.1 | -

Subsystem: Glutamate metabolism